Organism: Amycolatopsis antarctica. Proteins placed by automatic annotation (unreviewed entries).

Other members. Genes: efp (CFN78_12315, A0A263D3I6)

Pathway: polypeptide chain elongation (protein biosynthesis) in Amycolatopsis antarctica.
